Siroheme biosynthesis in Micromonospora orduensis

Class: Porphyrin-containing compound metabolism. Proteins placed by automatic annotation (unreviewed entries).

Sub-pathway: sirohydrochlorin from precorrin-2
Step 1 of 1: precorrin-2 dehydrogenase (EC 1.3.1.76). Genes: cobA (FHG89_18350, A0A5C4QQ07)
  precorrin-2 + NAD(+) = sirohydrochlorin + NADH + 2 H(+) [RHEA:15613]
